Pathway: Phosphonate and phosphinate metabolism - Enterobacter chengduensis
KEGG pathway echg00440
Organism: Enterobacter chengduensis (Prokaryotes > Bacteria > Enterobacteria > Enterobacter)
Genes are placed on KEGG's reference pathway by orthology. The organism may not use every step.
Class: Metabolism > Metabolism of other amino acids

Reactions
  Methylphosphonate => alpha-D-Ribose 1-methylphosphonate 5-triphosphate. ATP + Methylphosphonate <=> alpha-D-Ribose 1-methylphosphonate 5-triphosphate + Adenine (R10185, EC 2.7.8.37). Catalysed by alpha-D-ribose 1-methylphosphonate 5-triphosphate synthase subunit PhnL: phnL (FY206_01835); alpha-D-ribose 1-methylphosphonate 5-triphosphate synthase subunit PhnI: FY206_01850; alpha-D-ribose 1-methylphosphonate 5-triphosphate synthase subunit PhnH: phnH (FY206_01855); alpha-D-ribose 1-methylphosphonate 5-triphosphate synthase subunit PhnG: phnG (FY206_01860).
  alpha-D-Ribose 1-methylphosphonate 5-triphosphate => alpha-D-Ribose 1-methylphosphonate 5-phosphate. alpha-D-Ribose 1-methylphosphonate 5-triphosphate + H2O <=> alpha-D-Ribose 1-methylphosphonate 5-phosphate + Diphosphate (R10186, EC 3.6.1.63). Catalysed by alpha-D-ribose 1-methylphosphonate 5-triphosphate diphosphatase: phnM (FY206_01830).
  alpha-D-Ribose 1-methylphosphonate 5-phosphate => Methane + alpha-D-Ribose 1,2-cyclic phosphate 5-phosphate. alpha-D-Ribose 1-methylphosphonate 5-phosphate + S-Adenosyl-L-methionine + Reduced acceptor <=> alpha-D-Ribose 1,2-cyclic phosphate 5-phosphate + Methane + L-Methionine + 5'-Deoxyadenosine + Acceptor (R10204, EC 4.7.1.1). Catalysed by alpha-D-ribose 1-methylphosphonate 5-phosphate C-P lyase: phnJ (FY206_01845).
  alpha-D-Ribose 1,2-cyclic phosphate 5-phosphate => D-Ribose 1,5-bisphosphate. alpha-D-Ribose 1,2-cyclic phosphate 5-phosphate + H2O <=> D-Ribose 1,5-bisphosphate (R10205, EC 3.1.4.55). Catalysed by phosphoribosyl 1,2-cyclic phosphate phosphodiesterase: phnP (FY206_01815).
  2-Aminoethylphosphonate => 2-Acetamidoethylphosphonate. Acetyl-CoA + 2-Aminoethylphosphonate <=> 2-Acetamidoethylphosphonate + CoA (R11479, EC 2.3.1.280). Catalysed by (aminoalkyl)phosphonate N-acetyltransferase / [protein]-L-lysine N-acetyltransferase: phnO (FY206_01820).
